Urea cycle in Bombus bifarius

Class: Nitrogen metabolism. Proteins placed by automatic annotation (unreviewed entries).

Sub-pathway: L-ornithine and urea from L-arginine
Step 1 of 1: arginase (EC 3.5.3.1). Genes: LOC117214326 (A0A6P8N5S4)
  L-arginine + H2O = urea + L-ornithine [RHEA:20569]

Not placed at a step:
Other members. Genes: LOC117206065 (A0A6P8LRR4)
